Menaquinone biosynthesis in Hymenobacter perfusus

Class: Quinol/quinone metabolism. Proteins placed by automatic annotation (unreviewed entries).

Sub-pathway: menaquinol from 1,4-dihydroxy-2-naphthoate
Step 1 of 2: 1,4-dihydroxy-2-naphthoate polyprenyltransferase (EC 2.5.1.74). Genes: menA (EI293_06250, A0A428KCJ1)
  an all-trans-polyprenyl diphosphate + 1,4-dihydroxy-2-naphthoate + H(+) = a 2-demethylmenaquinol + CO2 + diphosphate [RHEA:26478]
Step 2 of 2: demethylmenaquinone methyltransferase (EC 2.1.1.163). Genes: ubiE (EI293_08555, A0A428KDQ5)
  a 2-demethylmenaquinol + S-adenosyl-L-methionine = a menaquinol + S-adenosyl-L-homocysteine + H(+) [RHEA:42640]

Not placed at a step:
Member: 2-succinyl-5-enolpyruvyl-6-hydroxy-3-cyclohexene-1-carboxylic-acid synthase (EC 2.2.1.9). Genes: menD (EI293_06620, A0A3R9MK46)
  isochorismate + 2-oxoglutarate + H(+) = 5-enolpyruvoyl-6-hydroxy-2-succinyl-cyclohex-3-ene-1-carboxylate + CO2 [RHEA:25593]
Member: 1,4-dihydroxy-2-naphthoyl-CoA synthase (EC 4.1.3.36). Genes: menB (EI293_06615, A0A428KCQ7)
  2-succinylbenzoyl-CoA + H(+) = 1,4-dihydroxy-2-naphthoyl-CoA + H2O [RHEA:26562]
